Phospholipid metabolism in Streptococcus minor

Class: Lipid metabolism. Proteins placed by automatic annotation (unreviewed entries).

Member: acyl phosphate:glycerol-3-phosphate acyltransferase (EC 2.3.1.275). Genes: plsY (EII38_00615, A0A3P1VDP0)
  an acyl phosphate + sn-glycerol 3-phosphate = a 1-acyl-sn-glycero-3-phosphate + phosphate [RHEA:34075]
Member: phosphate acyltransferase (EC 2.3.1.274). Genes: plsX (EII38_08630, A0A3P1V8P9)
  a fatty acyl-[ACP] + phosphate = an acyl phosphate + holo-[ACP] [RHEA:42292]
